# Acarbose and validamycin biosynthesis - Leucobacter triazinivorans
KEGG pathway ltr00525
Organism: Leucobacter triazinivorans (Prokaryotes > Bacteria > Actinomycetota > Leucobacter)
Derived from the reference map by orthology, which does not show that the pathway is active here.
Class: Metabolism > Biosynthesis of other secondary metabolites

## Reactions
  D-Glucose 1-phosphate => dTDP-glucose. dTTP + D-Glucose 1-phosphate <=> Diphosphate + dTDP-glucose (R02328, EC 2.7.7.24). Catalysed by glucose-1-phosphate thymidylyltransferase: rfbA (EVS81_09900).
  dTDP-glucose => dTDP-4-oxo-6-deoxy-D-glucose. dTDP-glucose <=> dTDP-4-oxo-6-deoxy-D-glucose + H2O (R06513, EC 4.2.1.46). Catalysed by dTDP-glucose 4,6-dehydratase: rfbB (EVS81_09905).
